MapMan bin: Protein homeostasis > protein quality control > ER Quality Control (ERQC) machinery > BiP chaperone system > nucleotide exchange factor (Grp170)
Species: Aegilops tauschii
Database: MapMan bin assignment (PLAZA 5.0)
Identifier: 19.1.1.2.5
Parent bin: Protein homeostasis > protein quality control > ER Quality Control (ERQC) machinery > BiP chaperone system

Genes assigned to this bin (1):
- AET6Gv20699100
